Polyketide sugar unit biosynthesis - Marisediminicola antarctica
KEGG pathway mant00523
Organism: Marisediminicola antarctica (Prokaryotes > Bacteria > Actinomycetota > Marisediminicola)
Projected from a reference pathway through KEGG orthologs, so not all of it need apply to this organism.
Class: Metabolism > Metabolism of terpenoids and polyketides

dTDP-L-Rha biosynthesis, Glc-1P => dTDP-L-Rha (module M00793, complete in this genome)
1) D-Glucose 1-phosphate => dTDP-glucose. dTTP + D-Glucose 1-phosphate <=> Diphosphate + dTDP-glucose (R02328, EC 2.7.7.24). Catalysed by glucose-1-phosphate thymidylyltransferase: BHD05_15525.
2) dTDP-glucose => dTDP-4-oxo-6-deoxy-D-glucose. dTDP-glucose <=> dTDP-4-oxo-6-deoxy-D-glucose + H2O (R06513, EC 4.2.1.46). Catalysed by dTDP-glucose 4,6-dehydratase: BHD05_15535.
3) dTDP-4-oxo-6-deoxy-D-glucose <=> dTDP-4-dehydro-beta-L-rhamnose (R06514, EC 5.1.3.13). Catalysed by dTDP-4-dehydrorhamnose 3,5-epimerase: BHD05_15530.
4) dTDP-4-dehydro-beta-L-rhamnose => dTDP-L-rhamnose. dTDP-L-rhamnose + NADP+ <=> dTDP-4-dehydro-beta-L-rhamnose + NADPH + H+ (R02777, EC 1.1.1.133). Catalysed by dTDP-4-dehydrorhamnose reductase: BHD05_15540.

Further reactions
dTDP-6-deoxy-beta-L-talose <=> dTDP-L-rhamnose (R10279, EC 5.1.3.25). Catalysed by dTDP-L-rhamnose 4-epimerase: BHD05_06205.

Modules complete in this genome
dTDP-L-Rha biosynthesis, Glc-1P => dTDP-L-Rha (M00793)
